Organism: Coffea canephora

Inferred computationally, by protein orthology, from the curated rice pathway; names of forms and residue numbers follow that pathway's proteins.

Steps (the source gives no order; links and order are inferred where one step's product is used by another):

Step 1: Expression of OsNAC2
Outputs: Homologues of OsNAC2
Takes place in: nucleoplasm
Activators (+): ABA
Where:
  Homologues of OsNAC2 = any of GSCOC_T00035715001, GSCOC_T00039597001
  ABA = (+)-abscisate
Followed by: step 3

Step 2: Transcription of OsNAC1/OMTN1 in response to salinity
Outputs: Homologues of OsNAC2
Takes place in: nucleoplasm
Followed by: step 3

Step 3: Expression of OsWRKY17
Outputs: GSCOC_T00023506001
Takes place in: nucleoplasm
Inhibitors (-): Homologues of OsNAC2

Step 4: Expression of OsSAPK1
Outputs: Homologues of SAPK1
Takes place in: nucleoplasm
Where:
  Homologues of SAPK1 = any of SAPK1 (GSCOC_T00036578001), SAPK1 (GSCOC_T00034610001)

Step 5: Expression of MPK5
Outputs: MPK5 (GSCOC_T00028089001)
Takes place in: nucleoplasm

Step 6: Expression of MPK8
Outputs: MPK8 (GSCOC_T00021424001)
Takes place in: nucleoplasm

Step 7: Expression of MPK15
Outputs: MPK15 (GSCOC_T00025974001)
Takes place in: nucleoplasm

Step 8: Expression of OsERF101 (OsRAP2.6)
Outputs: GSCOC_T00022355001
Takes place in: nucleoplasm

Step 9: Expression of SNAC2 (OsNAC6)
Outputs: SNAC2 (OsNAC6) (GSCOC_T00031913001)
Takes place in: nucleoplasm
Activators (+): sodium chloride | GSCOC_T00034294001

Step 10: Expression of OsAB15
Outputs: ABI5 (GSCOC_T00043130001)
Takes place in: nucleoplasm

Step 11: Expression of OsWRKY13
Outputs: GSCOC_T00016884001
Takes place in: nucleoplasm

Step 12: Expression of ACA7
Outputs: ACA7 (GSCOC_T00038950001)
Takes place in: plasma membrane
Inhibitors (-): GSCOC_T00034294001 [nucleoplasm]

Step 13: Transcription of OsNAC10 in response to salinity
Outputs: GSCOC_T00032276001
Takes place in: nucleoplasm

Step 14: Transcription of ONAC131 in response to salinity
Outputs: GSCOC_T00032276001
Takes place in: nucleoplasm
Activators (+): Homologues of OsDRAP1 (aka ERF48, OsERF48)
Where:
  Homologues of OsDRAP1 (aka ERF48, OsERF48) = any of GSCOC_T00034518001, GSCOC_T00036481001

Participating genes (17): GSCOC_T00016884001, GSCOC_T00021424001, GSCOC_T00022355001, GSCOC_T00023506001, GSCOC_T00025974001, GSCOC_T00028089001, GSCOC_T00031913001, GSCOC_T00032276001, GSCOC_T00034294001, GSCOC_T00034518001, GSCOC_T00034610001, GSCOC_T00035715001, GSCOC_T00036481001, GSCOC_T00036578001, GSCOC_T00038950001, GSCOC_T00039597001, GSCOC_T00043130001

Pathway: TF network involved in salinity response
Plant Reactome R-CCN-9766881

Part of: Response to salinity